PpGpp biosynthesis in Pseudomonas jilinensis

Class: Purine metabolism. Proteins placed by automatic annotation (unreviewed entries).

Sub-pathway: ppGpp from GDP
Step 1 of 1: guanosine-3',5'-bis(diphosphate) 3'-diphosphatase (EC 3.1.7.2). Genes: C2846_11875 (A0A396RVS1)
  guanosine 3',5'-bis(diphosphate) + H2O = GDP + diphosphate + H(+) [RHEA:14253]
